Menaquinone biosynthesis in Yoonia vestfoldensis SKA53

Class: Quinol/quinone metabolism. Proteins placed by automatic annotation (unreviewed entries).

Sub-pathway: menaquinol from 1,4-dihydroxy-2-naphthoate
Step 2 of 2: demethylmenaquinone methyltransferase (EC 2.1.1.163); 2-methoxy-6-polyprenyl-1,4-benzoquinol methylase (EC 2.1.1.201). Genes: ubiE (SKA53_10569, A3V1R3)
  a 2-demethylmenaquinol + S-adenosyl-L-methionine = a menaquinol + S-adenosyl-L-homocysteine + H(+) [RHEA:42640]
  a 2-methoxy-6-(all-trans-polyprenyl)benzene-1,4-diol + S-adenosyl-L-methionine = a 5-methoxy-2-methyl-3-(all-trans-polyprenyl)benzene-1,4-diol + S-adenosyl-L-homocysteine + H(+) [RHEA:28286]
